Path2Models BMID000000141261: Purine metabolism
Organism: Drosophila grimshawi
92 reactions and 123 genes.
The model assigns no subsystems; reactions are grouped by the KEGG pathway of their KEGG reaction, so a group may be only a fragment of its pathway. Arrows are two-way because the pipeline did not curate directions.

reaction | equation | compartment | EC | gene rule | PMID
MNXR4545_i: ATP:pyruvate 2-O-phosphotransferase | pyruvate + ATP <-> H(+) + ADP + phosphoenolpyruvate | intracellular | 2.7.1.40 | LOC6568116 [Dgri_GH13278] or LOC6568115 [Dgri_GH13289] or LOC6557621 [Dgri_GH14905] or LOC6557662 [Dgri_GH16368] or LOC6564317 [Dgri_GH19261] or Dgri_GH20329 or Dgri_GH20341 or nmdyn-D6 [Dgri_GH11937] or LOC6569714 [Dgri_GH14091] or awd [Dgri_GH18934] or nmdyn-D7 [Dgri_GH19407] | -
MNXR59149_i: GTP:pyruvate 2-O-phosphotransferase | H(+) + pyruvate + GTP <-> H(+) + GDP(2-) + phosphoenolpyruvate | intracellular | 2.7.1.40 | LOC6568116 [Dgri_GH13278] or LOC6568115 [Dgri_GH13289] or LOC6557621 [Dgri_GH14905] or LOC6557662 [Dgri_GH16368] or LOC6564317 [Dgri_GH19261] or Dgri_GH20329 or Dgri_GH20341 or nmdyn-D6 [Dgri_GH11937] or LOC6569714 [Dgri_GH14091] or awd [Dgri_GH18934] or nmdyn-D7 [Dgri_GH19407] | -
MNXR55888_i: 2'-Deoxyguanosine 5'-diphosphate:oxidized-thioredoxin 2'-oxidoreductase | thioredoxin + GDP(2-) <-> thioredoxin disulfide + H2O + dGDP | intracellular | 1.17.4.1 | RnrL [Dgri_GH13371] or RnrS [Dgri_GH20400] | -
MNXR55214_i: ATP:dGMP phosphotransferase | dGDP + ADP <-> ATP + dGMP(2-) | intracellular | 2.7.4.12, 2.7.4.8 | LOC6558797 [Dgri_GH15906] | -
MNXR3881_i: 2'-Deoxyguanosine 5'-monophosphate phosphohydrolase | H2O + dGMP(2-) <-> 2'-deoxyguanosine + phosphate | intracellular | 3.1.3.2, 3.1.3.31, 3.1.3.5, 3.1.3.6, 3.6.1.11 | Dgri_GH12351 or LOC6569297 [Dgri_GH17923] or cN-IIIB [Dgri_GH20977] or LOC6560857 [Dgri_GH21404] or LOC6560728 [Dgri_GH21406] | -
MNXR4525_i: Deoxyguanosine:orthophosphate ribosyltransferase | guanine + 2-deoxy-alpha-D-ribose 1-phosphate(2-) <-> 2'-deoxyguanosine + phosphate | intracellular | 2.4.2.1, 2.4.2.4 | LOC6556749 [Dgri_GH15756] or LOC6561292 [Dgri_GH20577] | -
MNXR1527_i: ATP:deoxyguanosine 5'-phosphotransferase | H(+) + dGMP(2-) + ADP <-> ATP + 2'-deoxyguanosine | intracellular | 2.7.1.113, 2.7.1.74 | Dgri_GH12351 or LOC6569297 [Dgri_GH17923] or cN-IIIB [Dgri_GH20977] or LOC6560857 [Dgri_GH21404] or LOC6560728 [Dgri_GH21406] | -
MNXR3894_i: 2'-Deoxyguanosine 5'-triphosphate diphosphohydrolase | H2O + dGTP(3-) <-> H(+) + diphosphate(3-) + dGMP(2-) | intracellular | 3.5.4.25, 3.6.1.-, 3.6.1.19, 3.6.1.23, 3.6.1.55, 3.6.1.56 | LOC6566606 [Dgri_GH13806] | -
MNXR55597_i: 5-phosphoribosylamine:diphosphate phospho-alpha-D-ribosyltransferase (glutamate-amidating) | H2O + L-glutamine zwitterion + 5-phosphoribosyl diphosphate <-> diphosphate(3-) + 5-phosphonato-D-ribosylaminium(1-) + L-glutamate | intracellular | 2.4.2.14 | LOC6557486 [Dgri_GH16106] or LOC6563686 [Dgri_GH19023] | -
MNXR32727_i: Xanthosine-5'-phosphate:L-glutamine amido-ligase (AMP-forming) | H2O + 5'-xanthylate(2-) + ATP + L-glutamine zwitterion <-> 2 H(+) + diphosphate(3-) + GMP(3-) + AMP + L-glutamate | intracellular | 6.3.4.1, 6.3.5.2 | bur [Dgri_GH10300] | -
MNXR55855_i: 5'-Phosphoribosylformylglycinamide:L-glutamine amido-ligase (ADP-forming) | H2O + ATP + L-glutamine zwitterion + N(2)-formyl-N(1)-(5-phospho-D-ribosyl)glycinamide(2-) <-> H(+) + 2-(Formamido)-N1-(5-prime-phosphoribosyl)acetamidine + ADP + L-glutamate + phosphate | intracellular | 6.3.5.3 | Pfas [Dgri_GH10940] | -
MNXR55853_i: 2-(Formamido)-N1-(5-phosphoribosyl)acetamidine cyclo-ligase (ADP-forming) | H(+) + ATP + 2-(Formamido)-N1-(5-prime-phosphoribosyl)acetamidine <-> H(+) + 5-amino-1-(5-phosphonato-D-ribosyl)imidazol-3-ium + ADP + phosphate | intracellular | 6.3.3.1 | Gart [Dgri_GH13636] | -
MNXR592_i: 1-(5-phospho-D-ribosyl)-5-amino-4-imidazolecarboxylate carboxy-lyase | 2 H(+) + 5-amino-1-(5-phosphonato-D-ribosyl)imidazole-4-carboxylate <-> CO(2) + 5-amino-1-(5-phosphonato-D-ribosyl)imidazol-3-ium | intracellular | 4.1.1.21 | Paics [Dgri_GH12574] | -
MNXR2788_i: Xanthosine-5'-phosphate:ammonia ligase (AMP-forming) | 2 H(+) + diphosphate(3-) + GMP(3-) + AMP <-> NH4(+) + 5'-xanthylate(2-) + ATP | intracellular | 6.3.4.1, 6.3.5.2 | bur [Dgri_GH10300] | -
MNXR714_i: AMP aminohydrolase | H(+) + AMP + H2O <-> IMP(2-) + NH4(+) | intracellular | 3.5.4.17, 3.5.4.6 | Dgri_GH17839 | -
MNXR54990_i: IMP:L-aspartate ligase (GDP-forming) | H(+) + IMP(2-) + L-aspartate(1-) + GTP <-> 2 H(+) + GDP(2-) + N(6)-(1,2-dicarboxylatoethyl)-AMP(4-) + phosphate | intracellular | 6.3.4.4 | Adss [Dgri_GH15927] | -
MNXR514_i: N6-(1,2-dicarboxyethyl)AMP AMP-lyase (fumarate-forming) | AMP + fumarate(2-) <-> N(6)-(1,2-dicarboxylatoethyl)-AMP(4-) | intracellular | 4.3.2.2 | Adsl [Dgri_GH16359] | -
MNXR55751_i: GDP phosphohydrolase | H2O + GDP(2-) <-> H(+) + GMP(3-) + phosphate | intracellular | 3.6.1.42, 3.6.1.5, 3.6.1.6 | NTPase [Dgri_GH11050] or LOC6568465 [Dgri_GH17322] | -
MNXR3882_i: Guanosine 5'-monophosphate phosphohydrolase | guanosine + phosphate <-> GMP(3-) + H2O | intracellular | 3.1.3.1, 3.1.3.2, 3.1.3.25, 3.1.3.31, 3.1.3.5, 3.1.3.6, 3.6.1.11 | Dgri_GH12351 or LOC6569297 [Dgri_GH17923] or cN-IIIB [Dgri_GH20977] or LOC6560857 [Dgri_GH21404] or LOC6560728 [Dgri_GH21406] | -
MNXR55568_i: ATP:GMP phosphotransferase | H(+) + GMP(3-) + ATP <-> GDP(2-) + ADP | intracellular | 2.7.4.8 | LOC6558797 [Dgri_GH15906] | -
MNXR55843_i: guanosine-3',5'-bis(diphosphate) 3'-diphosphohydrolase | H(+) + guanosine 3',5'-bis(diphosphate) + H2O <-> diphosphate(3-) + GDP(2-) | intracellular | 3.1.7.2 | Mesh1 [Dgri_GH14007] | -
MNXR59154_i: polyribonucleotide:phosphate guanylyltransferase | A 3'-phosphopolynucleotide + phosphate <-> GDP(2-) + A 3'-phosphopolynucleotide | intracellular | 2.7.7.8 | PNPase [Dgri_GH21615] | -
MNXR59152_i: polyribonucleotide:phosphate adenylyltransferase | A 3'-phosphopolynucleotide + phosphate <-> A 3'-phosphopolynucleotide + ADP | intracellular | 2.7.7.8 | PNPase [Dgri_GH21615] | -
MNXR59150_i: ATP:polynucleotide adenylyltransferase | ATP + A 3'-phosphopolynucleotide <-> diphosphate(3-) + A 3'-phosphopolynucleotide | intracellular | 2.7.7.19, 2.7.7.48, 2.7.7.6 | Rpb11 [Dgri_GH10081] or RpII33 [Dgri_GH11119] or RpI135 [Dgri_GH11221] or Polr1C [Dgri_GH11517] or Polr1F [Dgri_GH13166] or l(2)37Cg [Dgri_GH13479] or Polr3E [Dgri_GH14565] or Polr3H [Dgri_GH14863] or Polr3G [Dgri_GH14909] or Rpb8 [Dgri_GH15097] or RpI12 [Dgri_GH16255] or RpIIIC53 [Dgri_GH17124] or RpII215 [Dgri_GH17604] or Dgri_GH17834 or Rpb10 [Dgri_GH18444] or Polr3C [Dgri_GH18539] or RpII15 [Dgri_GH18685] or Rpb7 [Dgri_GH18755] or Dgri_GH19030 or Polr1E [Dgri_GH19237] or Polr3F [Dgri_GH19703] or RpII140 [Dgri_GH19704] or Polr3K [Dgri_GH19894] or Rpb5 [Dgri_GH20567] or RpI1 [Dgri_GH20789] or Dgri_GH20790 or Rpb12 [Dgri_GH20797] or RpIII128 [Dgri_GH20856] or Polr3A [Dgri_GH24768] | -
MNXR59156_i: GTP:RNA guanylyltransferase (DNA-directed) | A 3'-phosphopolynucleotide + GTP <-> diphosphate(3-) + A 3'-phosphopolynucleotide | intracellular | 2.7.7.48, 2.7.7.6 | Rpb11 [Dgri_GH10081] or RpII33 [Dgri_GH11119] or RpI135 [Dgri_GH11221] or Polr1C [Dgri_GH11517] or Polr1F [Dgri_GH13166] or l(2)37Cg [Dgri_GH13479] or Polr3E [Dgri_GH14565] or Polr3H [Dgri_GH14863] or Polr3G [Dgri_GH14909] or Rpb8 [Dgri_GH15097] or RpI12 [Dgri_GH16255] or RpIIIC53 [Dgri_GH17124] or RpII215 [Dgri_GH17604] or Dgri_GH17834 or Rpb10 [Dgri_GH18444] or Polr3C [Dgri_GH18539] or RpII15 [Dgri_GH18685] or Rpb7 [Dgri_GH18755] or Dgri_GH19030 or Polr1E [Dgri_GH19237] or Polr3F [Dgri_GH19703] or RpII140 [Dgri_GH19704] or Polr3K [Dgri_GH19894] or Rpb5 [Dgri_GH20567] or RpI1 [Dgri_GH20789] or Dgri_GH20790 or Rpb12 [Dgri_GH20797] or RpIII128 [Dgri_GH20856] or Polr3A [Dgri_GH24768] | -
MNXR485_i: ATP diphosphate-lyase (cyclizing; 3',5'-cyclic-AMP-forming) | ATP <-> diphosphate(3-) + 3',5'-cyclic AMP(1-) | intracellular | 4.6.1.1 | Ac3 [Dgri_GH10783] or rut [Dgri_GH12212] or Adcy8 [Dgri_GH16533] or Adcy2 [Dgri_GH17062] or Ac13E [Dgri_GH24079] | -
MNXR4127_i: adenosine 3',5'-phosphate 5'-nucleotidohydrolase | H2O + 3',5'-cyclic AMP(1-) <-> H(+) + AMP | intracellular | 3.1.4.17, 3.1.4.53 | Pde11 [Dgri_GH10531] or Dgri_GH13071 or Pde8 [Dgri_GH20665] or Dgri_GH24693 | -
MNXR14582_i: Deoxyadenosine 5'-triphosphate:DNA deoxynucleotidyltransferase (DNA-directed) | diphosphate(3-) + DNA <-> dATP + DNA | intracellular | 2.7.7.7 | Chrac-14 [Dgri_GH10953] or PolD3 [Dgri_GH11048] or DNApol-alpha50 [Dgri_GH15058] or PolD2 [Dgri_GH15719] or PolD1 [Dgri_GH16758] or Prim2 [Dgri_GH16826] or DNApol-alpha73 [Dgri_GH16851] or DNApol-epsilon58 [Dgri_GH17033] or DNApol-alpha180 [Dgri_GH17298] or DNApol-epsilon255 [Dgri_GH20086] or PolE4 [Dgri_GH21365] or DNApol-gamma35 [Dgri_GH10616] or tam [Dgri_GH10618] or DNApol-zeta [Dgri_GH20319] | -
MNXR55765_i: ATP:dADP phosphotransferase | ATP + dADP <-> dATP + ADP | intracellular | 2.7.4.6 | nmdyn-D6 [Dgri_GH11937] or LOC6569714 [Dgri_GH14091] or awd [Dgri_GH18934] or nmdyn-D7 [Dgri_GH19407] or LOC6568116 [Dgri_GH13278] or LOC6568115 [Dgri_GH13289] or LOC6557621 [Dgri_GH14905] or LOC6557662 [Dgri_GH16368] or LOC6564317 [Dgri_GH19261] or Dgri_GH20329 or Dgri_GH20341 | -
MNXR59224_i: dATP:pyruvate 2-O-phosphotransferase | pyruvate + dATP <-> H(+) + dADP + phosphoenolpyruvate | intracellular | 2.7.1.40 | LOC6568116 [Dgri_GH13278] or LOC6568115 [Dgri_GH13289] or LOC6557621 [Dgri_GH14905] or LOC6557662 [Dgri_GH16368] or LOC6564317 [Dgri_GH19261] or Dgri_GH20329 or Dgri_GH20341 or nmdyn-D6 [Dgri_GH11937] or LOC6569714 [Dgri_GH14091] or awd [Dgri_GH18934] or nmdyn-D7 [Dgri_GH19407] | -
MNXR55886_i: 2'-Deoxyadenosine 5'-diphosphate:oxidized-thioredoxin 2'-oxidoreductase | thioredoxin + ADP <-> thioredoxin disulfide + H2O + dADP | intracellular | 1.17.4.1 | RnrL [Dgri_GH13371] or RnrS [Dgri_GH20400] | -
MNXR55198_i: ATP:dAMP phosphotransferase | dADP + ADP <-> ATP + dAMP | intracellular | 2.7.4.11, 2.7.4.3 | Ak1 [Dgri_GH15260] or Ak2 [Dgri_GH21708] | -
MNXR3879_i: 2'-Deoxyadenosine 5'-monophosphate phosphohydrolase | H2O + dAMP <-> 2'-deoxyadenosine + phosphate | intracellular | 3.1.3.5 | Dgri_GH12351 or LOC6569297 [Dgri_GH17923] or cN-IIIB [Dgri_GH20977] or LOC6560857 [Dgri_GH21404] or LOC6560728 [Dgri_GH21406] | -
MNXR1403_i: Deoxyadenosine aminohydrolase | H(+) + H2O + 2'-deoxyadenosine <-> NH4(+) + 2'-deoxyinosine | intracellular | 3.5.4.17, 3.5.4.4 | Adgf-D [Dgri_GH14048] or Ada [Dgri_GH19347] | -
MNXR4527_i: Deoxyinosine:orthophosphate ribosyltransferase | hypoxanthine + 2-deoxy-alpha-D-ribose 1-phosphate(2-) <-> phosphate + 2'-deoxyinosine | intracellular | 2.4.2.1, 2.4.2.4 | LOC6556749 [Dgri_GH15756] or LOC6561292 [Dgri_GH20577] | -
MNXR466_i: Adenosine aminohydrolase | H(+) + H2O + adenosine <-> NH4(+) + inosine | intracellular | 3.5.4.4 | Adgf-D [Dgri_GH14048] or Ada [Dgri_GH19347] | -
MNXR3873_i: Inosine 5'-monophosphate phosphohydrolase | inosine + phosphate <-> IMP(2-) + H2O | intracellular | 3.1.3.1, 3.1.3.31, 3.1.3.5 | Dgri_GH12351 or LOC6569297 [Dgri_GH17923] or cN-IIIB [Dgri_GH20977] or LOC6560857 [Dgri_GH21404] or LOC6560728 [Dgri_GH21406] | -
MNXR3100_i: IMP:NAD+ oxidoreductase | H(+) + NADH(2-) + 5'-xanthylate(2-) <-> IMP(2-) + H2O + NAD(+) | intracellular | 1.1.1.205 | ras [Dgri_GH12599] | -
MNXR3904_i: Inosine 5'-triphosphate pyrophosphohydrolase | H2O + ITP(3-) <-> H(+) + diphosphate(3-) + IMP(2-) | intracellular | 3.6.1.-, 3.6.1.19, 3.6.1.8 | LOC6566606 [Dgri_GH13806] | -
MNXR55750_i: IDP phosphohydrolase | H2O + IDP <-> H(+) + IMP(2-) + phosphate | intracellular | 3.1.3.2, 3.1.3.31, 3.6.1.15, 3.6.1.42, 3.6.1.5, 3.6.1.6, 3.6.1.9, 3.6.4.9 | NTPase [Dgri_GH11050] or LOC6568465 [Dgri_GH17322] | -
MNXR3099_i: IMP 1,2-hydrolase (decyclizing) | IMP(2-) + H2O <-> 5-formamido-1-(5-phospho-D-ribosyl)imidazole-4-carboxamide(2-) | intracellular | 2.1.2.3, 3.5.4.10 | LOC6569594 [Dgri_GH14053] | -
MNXR588_i: 10-Formyltetrahydrofolate:5'-phosphoribosyl-5-amino-4-imidazolecarboxamide formyltransferase | 10-formyltetrahydrofolate(2-) + 5-amino-1-(5-phospho-D-ribosyl)imidazole-4-carboxamide(2-) <-> 5-formamido-1-(5-phospho-D-ribosyl)imidazole-4-carboxamide(2-) + (6S)-5,6,7,8-tetrahydrofolate | intracellular | 2.1.2.3 | LOC6569594 [Dgri_GH14053] or Gart [Dgri_GH13636] or pug [Dgri_GH14901] | -
MNXR589_i: 5-formaminoimidazole-4-carboxamide-1-beta-D-ribofuranosyl 5'-monophosphate synthetase | ATP + 5-amino-1-(5-phospho-D-ribosyl)imidazole-4-carboxamide(2-) + formate <-> 5-formamido-1-(5-phospho-D-ribosyl)imidazole-4-carboxamide(2-) + ADP + phosphate | intracellular | 6.3.4.- | LOC6569594 [Dgri_GH14053] | -
MNXR2551_i: 10-Formyltetrahydrofolate:5'-phosphoribosylglycinamide formyltransferase | H(+) + N(2)-formyl-N(1)-(5-phospho-D-ribosyl)glycinamide(2-) + (6S)-5,6,7,8-tetrahydrofolate <-> 10-formyltetrahydrofolate(2-) + N(1)-(5-phospho-D-ribosyl)glycinamide(1-) | intracellular | 2.1.2.2 | Gart [Dgri_GH13636] or LOC6569594 [Dgri_GH14053] or pug [Dgri_GH14901] | -
MNXR4421_i: 5-Phospho-D-ribosylamine:glycine ligase (ADP-forming) | H(+) + N(1)-(5-phospho-D-ribosyl)glycinamide(1-) + ADP + phosphate <-> glycine + ATP + 5-phosphonato-D-ribosylaminium(1-) | intracellular | 6.3.4.13 | Gart [Dgri_GH13636] | -
MNXR54984_i: AMP:diphosphate phospho-D-ribosyltransferase | adenine + 5-phosphoribosyl diphosphate <-> diphosphate(3-) + AMP | intracellular | 2.4.2.7, 2.4.2.8 | Aprt [Dgri_GH15295] | -
MNXR2843_i: GTP diphosphate-lyase (cyclizing; 3',5'-cyclic-GMP-forming) | diphosphate(3-) + 3',5'-cyclic GMP(1-) <-> GTP | intracellular | 4.6.1.1, 4.6.1.2 | Gyc32E [Dgri_GH10964] or Gycbeta100B [Dgri_GH13975] or Dgri_GH13987 or Gycalpha99B [Dgri_GH18909] or LOC6563530 [Dgri_GH19289] or LOC6559935 [Dgri_GH21377] or Ac3 [Dgri_GH10783] or rut [Dgri_GH12212] or Adcy8 [Dgri_GH16533] or Adcy2 [Dgri_GH17062] or Ac13E [Dgri_GH24079] | -
MNXR14583_i: Deoxyguanosine 5'-triphosphate:DNA deoxynucleotidyltransferase (DNA-directed) | diphosphate(3-) + DNA <-> dGTP(3-) + DNA | intracellular | 2.7.7.7 | Chrac-14 [Dgri_GH10953] or PolD3 [Dgri_GH11048] or DNApol-alpha50 [Dgri_GH15058] or PolD2 [Dgri_GH15719] or PolD1 [Dgri_GH16758] or Prim2 [Dgri_GH16826] or DNApol-alpha73 [Dgri_GH16851] or DNApol-epsilon58 [Dgri_GH17033] or DNApol-alpha180 [Dgri_GH17298] or DNApol-epsilon255 [Dgri_GH20086] or PolE4 [Dgri_GH21365] or DNApol-gamma35 [Dgri_GH10616] or tam [Dgri_GH10618] or DNApol-zeta [Dgri_GH20319] | -
MNXR55762_i: ATP:dGDP phosphotransferase | H(+) + ATP + dGDP <-> dGTP(3-) + ADP | intracellular | 2.7.4.6 | nmdyn-D6 [Dgri_GH11937] or LOC6569714 [Dgri_GH14091] or awd [Dgri_GH18934] or nmdyn-D7 [Dgri_GH19407] or LOC6568116 [Dgri_GH13278] or LOC6568115 [Dgri_GH13289] or LOC6557621 [Dgri_GH14905] or LOC6557662 [Dgri_GH16368] or LOC6564317 [Dgri_GH19261] or Dgri_GH20329 or Dgri_GH20341 | -
MNXR59293_i: dGTP:pyruvate 2-O-phosphotransferase | pyruvate + dGTP(3-) <-> H(+) + dGDP + phosphoenolpyruvate | intracellular | 2.7.1.40 | LOC6568116 [Dgri_GH13278] or LOC6568115 [Dgri_GH13289] or LOC6557621 [Dgri_GH14905] or LOC6557662 [Dgri_GH16368] or LOC6564317 [Dgri_GH19261] or Dgri_GH20329 or Dgri_GH20341 or nmdyn-D6 [Dgri_GH11937] or LOC6569714 [Dgri_GH14091] or awd [Dgri_GH18934] or nmdyn-D7 [Dgri_GH19407] | -
MNXR4764_i: ATP:sulfate adenylyltransferase | H(+) + ATP + sulfate <-> diphosphate(3-) + adenosine 5'-phosphosulfate | intracellular | 2.7.7.4 | Papss [Dgri_GH14663] | -
MNXR513_i: ATP:adenylylsulfate 3'-phosphotransferase | H(+) + 3'-phosphoadenosine-5'-phosphosulfate + ADP <-> adenosine 5'-phosphosulfate + ATP | intracellular | 2.7.1.25 | Papss [Dgri_GH14663] or LOC6565273 [Dgri_GH12318] or LOC6567725 [Dgri_GH19967] | -
MNXR3897_i: GTP diphosphohydrolase (diphosphate-forming) | H2O + GTP <-> H(+) + diphosphate(3-) + GMP(3-) | intracellular | 3.5.4.25, 3.6.1.19, 3.6.1.55, 3.6.1.8, 3.6.1.9 | LOC6566606 [Dgri_GH13806] | -
MNXR4130_i: Guanosine 3',5'-cyclic phosphate 5'-nucleotidohydrolase | H2O + 3',5'-cyclic GMP(1-) <-> H(+) + GMP(3-) | intracellular | 3.1.4.17, 3.1.4.35 | PrBP [Dgri_GH10462] or Pde11 [Dgri_GH10531] or Dgri_GH13071 or Dgri_GH14135 or Pde8 [Dgri_GH20665] or Dgri_GH24569 or Dgri_GH24693 | -
MNXR6659_i: P1,P4-bis(5'-guanosyl)-tetraphosphate guanylylhydrolase | 2 H(+) + GMP(3-) + GTP <-> P(1),P(4)-bis(5'-guanosyl) tetraphosphate(4-) + H2O | intracellular | 3.6.1.17 | Apf [Dgri_GH10668] | -
MNXR55611_i: GMP:diphosphate 5-phospho-alpha-D-ribosyltransferase | guanine + 5-phosphoribosyl diphosphate <-> diphosphate(3-) + GMP(3-) | intracellular | 2.4.2.22, 2.4.2.7, 2.4.2.8 | Aprt [Dgri_GH15295] | -
MNXR3896_i: XTP pyrophosphohydrolase | H(+) + diphosphate(3-) + 5'-xanthylate(2-) <-> XTP(3-) + H2O | intracellular | 3.6.1.-, 3.6.1.19 | LOC6566606 [Dgri_GH13806] | -
MNXR59404_i: P1,P4-Bis(5'-nucleosyl)-tetraphosphate nucleotidohydrolase | H2O + XppppX <-> H(+) + XTP(3-) + 5'-xanthylate(2-) | intracellular | 3.6.1.17 | Apf [Dgri_GH10668] | -
MNXR3872_i: Xanthosine 5'-phosphate phosphohydrolase | H2O + 5'-xanthylate(2-) <-> xanthosine + phosphate | intracellular | 3.1.3.5 | Dgri_GH12351 or LOC6569297 [Dgri_GH17923] or cN-IIIB [Dgri_GH20977] or LOC6560857 [Dgri_GH21404] or LOC6560728 [Dgri_GH21406] | -
MNXR4528_i: Xanthosine:orthophosphate ribosyltransferase | 9H-xanthine + alpha-D-ribose 1-phosphate(2-) <-> xanthosine + phosphate | intracellular | 2.4.2.-, 2.4.2.1 | LOC6556749 [Dgri_GH15756] or LOC6561292 [Dgri_GH20577] | -
MNXR55792_i: 2'-Deoxyinosine-5'-triphosphate pyrophosphohydrolase | dITP + H2O <-> H(+) + diphosphate(3-) + dIMP | intracellular | 3.6.1.-, 3.6.1.19 | LOC6566606 [Dgri_GH13806] | -
MNXR54985_i: 1-(5'-Phosphoribosyl)-5-amino-4-imidazolecarboxamide:pyrophosphate phosphoribosyltransferase | 5-phosphoribosyl diphosphate + 5-amino-4-imidazolecarboxyamide <-> diphosphate(3-) + 5-amino-1-(5-phospho-D-ribosyl)imidazole-4-carboxamide(2-) | intracellular | 2.4.2.7 | Aprt [Dgri_GH15295] | -
MNXR515_i: 1-(5'-Phosphoribosyl)-5-amino-4-(N-succinocarboxamide)-imidazole AMP-lyase | (2S)-2-[5-amino-1-(5-O-phosphonato-beta-D-ribosyl)imidazole-4-carboxamido]succinate <-> 5-amino-1-(5-phospho-D-ribosyl)imidazole-4-carboxamide(2-) + fumarate(2-) | intracellular | 4.3.2.2 | Adsl [Dgri_GH16359] | -
MNXR3054_i: hypoxanthine:NAD+ oxidoreductase | H2O + hypoxanthine + NAD(+) <-> H(+) + NADH(2-) + 9H-xanthine | intracellular | 1.1.1.204, 1.17.1.4 | ry [Dgri_GH18370] | -
MNXR5348_i: xanthine:NAD+ oxidoreductase | H(+) + NADH(2-) + 7,9-dihydro-1H-purine-2,6,8(3H)-trione <-> 9H-xanthine + H2O + NAD(+) | intracellular | 1.1.1.204, 1.17.1.4 | ry [Dgri_GH18370] | -
MNXR8992_i: urate,NADH:oxygen oxidoreductase (5-hydroxyisourate forming) | H(+) + NADH(2-) + dioxygen + 7,9-dihydro-1H-purine-2,6,8(3H)-trione <-> 5-hydroxyisouric acid + H2O + NAD(+) | intracellular | 1.14.13.113 | LOC6563033 [Dgri_GH19188] | -
MNXR7357_i: Urate:oxygen oxidoreductase | H2O + dioxygen + 7,9-dihydro-1H-purine-2,6,8(3H)-trione <-> 5-hydroxyisouric acid + hydrogen peroxide | intracellular | 1.7.3.3 | LOC6563033 [Dgri_GH19188] | -
MNXR8375_i: 5-hydroxyisourate amidohydrolase | H(+) + 5-hydroxy-2-oxo-4-ureido-2,5-dihydro-1H-imidazole-5-carboxylate <-> 5-hydroxyisouric acid + H2O | intracellular | 3.5.2.17 | LOC6560163 [Dgri_GH21178] | -
MNXR5352_i: Xanthine:oxygen oxidoreductase | hydrogen peroxide + 7,9-dihydro-1H-purine-2,6,8(3H)-trione <-> 9H-xanthine + H2O + dioxygen | intracellular | 1.17.3.2 | ry [Dgri_GH18370] | -
MNXR5351_i: Hypoxanthine:oxygen oxidoreductase | H2O + hypoxanthine + dioxygen <-> 9H-xanthine + hydrogen peroxide | intracellular | 1.17.1.4, 1.17.3.2, 1.2.3.11 | ry [Dgri_GH18370] | -
MNXR2844_i: Guanine aminohydrolase | H(+) + H2O + guanine <-> NH4(+) + 9H-xanthine | intracellular | 3.5.4.3 | DhpD [Dgri_GH18889] | -
MNXR4526_i: inosine:phosphate alpha-D-ribosyltransferase | hypoxanthine + alpha-D-ribose 1-phosphate(2-) <-> inosine + phosphate | intracellular | 2.4.2.1, 2.4.2.15, 2.4.2.44 | LOC6556749 [Dgri_GH15756] or LOC6561292 [Dgri_GH20577] | -
MNXR4523_i: Deoxyadenosine:orthophosphate ribosyltransferase | adenine + 2-deoxy-alpha-D-ribose 1-phosphate(2-) <-> 2'-deoxyadenosine + phosphate | intracellular | 2.4.2.1, 2.4.2.4 | LOC6556749 [Dgri_GH15756] or LOC6561292 [Dgri_GH20577] | -
MNXR1405_i: ATP:deoxyadenosine 5'-phosphotransferase | H(+) + dAMP + ADP <-> ATP + 2'-deoxyadenosine | intracellular | 2.7.1.74, 2.7.1.76 | Dgri_GH12351 or LOC6569297 [Dgri_GH17923] or cN-IIIB [Dgri_GH20977] or LOC6560857 [Dgri_GH21404] or LOC6560728 [Dgri_GH21406] | -
MNXR55757_i: ATP:GDP phosphotransferase | H(+) + GTP + ADP <-> ATP + GDP(2-) | intracellular | 2.7.4.6, 2.7.4.8 | nmdyn-D6 [Dgri_GH11937] or LOC6569714 [Dgri_GH14091] or awd [Dgri_GH18934] or nmdyn-D7 [Dgri_GH19407] or LOC6568116 [Dgri_GH13278] or LOC6568115 [Dgri_GH13289] or LOC6557621 [Dgri_GH14905] or LOC6557662 [Dgri_GH16368] or LOC6564317 [Dgri_GH19261] or Dgri_GH20329 or Dgri_GH20341 | -
MNXR55861_i: ATP:D-ribose-5-phosphate diphosphotransferase | H(+) + AMP + 5-phosphoribosyl diphosphate <-> ATP + D-ribose 5-phosphate | intracellular | 2.7.6.1 | Prps [Dgri_GH15140] | -
MNXR55844_i: D-Ribose 1,5-phosphomutase | alpha-D-ribose 1-phosphate(2-) <-> D-ribose 5-phosphate | intracellular | 5.4.2.2, 5.4.2.7 | Pgm1 [Dgri_GH15036] or LOC6560880 [Dgri_GH21282] or LOC6569105 [Dgri_GH23045] | -
MNXR54983_i: ADP-ribose ribophosphohydrolase | H2O + ADP-D-ribose <-> 2 H(+) + AMP + D-ribose 5-phosphate | intracellular | 3.6.1.-, 3.6.1.13, 3.6.1.21, 3.6.1.53 | LOC6558588 [Dgri_GH16459] | -
MNXR4425_i: 1-(5-Phosphoribosyl)-5-amino-4-carboxyimidazole:L-aspartate ligase (ADP-forming) | H(+) + (2S)-2-[5-amino-1-(5-O-phosphonato-beta-D-ribosyl)imidazole-4-carboxamido]succinate + ADP + phosphate <-> ATP + L-aspartate(1-) + 5-amino-1-(5-phosphonato-D-ribosyl)imidazole-4-carboxylate | intracellular | 6.3.2.6 | Paics [Dgri_GH12574] | -
MNXR883_i: ATP:ADP phosphatransferase | ATP + ADP <-> ATP + ADP | intracellular | 2.4.2.12, 2.7.4.6, 3.6.4.10 | nmdyn-D6 [Dgri_GH11937] or LOC6569714 [Dgri_GH14091] or awd [Dgri_GH18934] or nmdyn-D7 [Dgri_GH19407] or LOC6568116 [Dgri_GH13278] or LOC6568115 [Dgri_GH13289] or LOC6557621 [Dgri_GH14905] or LOC6557662 [Dgri_GH16368] or LOC6564317 [Dgri_GH19261] or Dgri_GH20329 or Dgri_GH20341 | -
MNXR479_i: ATP:AMP phosphotransferase | AMP + ATP <-> 2 ADP | intracellular | 2.7.4.3 | Ak1 [Dgri_GH15260] or Ak2 [Dgri_GH21708] | -
MNXR486_i: ATP:adenosine 5'-phosphotransferase | H(+) + AMP + ADP <-> adenosine + ATP | intracellular | 2.7.1.20, 2.7.1.74 | Adk1 [Dgri_GH15477] or Adk3 [Dgri_GH20370] or Adk2 [Dgri_GH23323] or Dgri_GH12351 or LOC6569297 [Dgri_GH17923] or cN-IIIB [Dgri_GH20977] or LOC6560857 [Dgri_GH21404] or LOC6560728 [Dgri_GH21406] | -
MNXR3880_i: Adenosine 5'-monophosphate phosphohydrolase | adenosine + phosphate <-> AMP + H2O | intracellular | 3.1.3.1, 3.1.3.2, 3.1.3.31, 3.1.3.5, 3.1.3.6, 3.6.1.11, 3.6.1.5, 3.6.1.9 | Dgri_GH12351 or LOC6569297 [Dgri_GH17923] or cN-IIIB [Dgri_GH20977] or LOC6560857 [Dgri_GH21404] or LOC6560728 [Dgri_GH21406] or Adk1 [Dgri_GH15477] or Adk3 [Dgri_GH20370] or Adk2 [Dgri_GH23323] | -
MNXR4522_i: Adenosine:phosphate alpha-D-ribosyltransferase | adenosine + phosphate <-> adenine + alpha-D-ribose 1-phosphate(2-) | intracellular | 2.4.2.1, 2.4.2.28 | LOC6556749 [Dgri_GH15756] or LOC6561292 [Dgri_GH20577] | -
MNXR56080_i: Adenosine ribohydrolase | H2O + adenosine <-> adenine + beta-D-ribose | intracellular | 3.2.2.1, 3.2.2.7, 3.2.2.8 | LOC6556749 [Dgri_GH15756] or LOC6561292 [Dgri_GH20577] | -
MNXR4524_i: guanosine:phosphate alpha-D-ribosyltransferase | guanine + alpha-D-ribose 1-phosphate(2-) <-> guanosine + phosphate | intracellular | 2.4.2.1, 2.4.2.15 | LOC6556749 [Dgri_GH15756] or LOC6561292 [Dgri_GH20577] | -
MNXR55766_i: ATP:IDP phosphotransferase | H(+) + ATP + IDP <-> ITP(3-) + ADP | intracellular | 2.7.4.6 | nmdyn-D6 [Dgri_GH11937] or LOC6569714 [Dgri_GH14091] or awd [Dgri_GH18934] or nmdyn-D7 [Dgri_GH19407] | -
MNXR55024_i: Allantoin amidohydrolase | H2O + Allantoin <-> H(+) + allantoate | intracellular | 3.5.2.5 | LOC6569540 [Dgri_GH17725] | -
MNXR55609_i: guanosine 3'-diphosphate 5'-triphosphate 5'-phosphohydrolase | 2 H(+) + guanosine 3',5'-bis(diphosphate) + phosphate <-> H(+) + guanosine 3'-diphosphate 5'-triphosphate + H2O | intracellular | 3.6.1.11, 3.6.1.40 | LOC6569280 [Dgri_GH17810] | -
MNXR735_i: P1,P4-bis(5'-adenosyl)-tetraphosphate adenylohydrolase | 2 H(+) + AMP + ATP <-> P(1),P(4)-bis(5'-adenosyl) tetraphosphate(4-) + H2O | intracellular | 3.6.1.17, 3.6.1.61 | Apf [Dgri_GH10668] | -
MNXR55758_i: ATP:dIDP phosphotransferase | dIDP + ATP <-> dITP + ADP | intracellular | 2.7.4.6 | nmdyn-D6 [Dgri_GH11937] or LOC6569714 [Dgri_GH14091] or awd [Dgri_GH18934] or nmdyn-D7 [Dgri_GH19407] | -
MNXR892_i: ATP phosphohydrolase | H2O + ATP <-> H(+) + ADP + phosphate | intracellular | 3.6.3.6 | LOC6558835 [Dgri_GH14943] | -

Genes: LOC6568116, LOC6568115, LOC6557621, LOC6557662, LOC6564317, Dgri_GH20329, Dgri_GH20341, nmdyn-D6, LOC6569714, awd, nmdyn-D7, Prps, Pgm1, LOC6560880, LOC6569105, RnrL, RnrS, ry, LOC6557486, LOC6563686, Gart, LOC6569594, pug, Adsl, Paics, PNPase, Pde11, Dgri_GH13071, Pde8, Dgri_GH24693, Ac3, rut, Adcy8, Adcy2, Ac13E, Rpb11, RpII33, RpI135, Polr1C, Polr1F, l(2)37Cg, Polr3E, Polr3H, Polr3G, Rpb8, RpI12, RpIIIC53, RpII215, Dgri_GH17834, Rpb10, Polr3C, RpII15, Rpb7, Dgri_GH19030, Polr1E, Polr3F, RpII140, Polr3K, Rpb5, RpI1, Dgri_GH20790, Rpb12, RpIII128, Polr3A, Chrac-14, PolD3, DNApol-alpha50, PolD2, PolD1, Prim2, DNApol-alpha73, DNApol-epsilon58, DNApol-alpha180, DNApol-epsilon255, PolE4, DNApol-gamma35, tam, DNApol-zeta, Ak1, Ak2, Adss, Dgri_GH17839, Dgri_GH12351, LOC6569297, cN-IIIB, LOC6560857, LOC6560728, Adk1, Adk3, Adk2, Aprt, Adgf-D, Ada, LOC6556749, LOC6561292, ras, bur, NTPase, LOC6568465, LOC6558797, DhpD, LOC6569540, LOC6563033, LOC6560163, Mesh1, LOC6569280, Gyc32E, Gycbeta100B, Dgri_GH13987, Gycalpha99B, LOC6563530, LOC6559935, PrBP, Dgri_GH14135, Dgri_GH24569, Papss, LOC6565273, LOC6567725, Pfas, LOC6566606, Apf, LOC6558588, LOC6558835